Fatty acid elongation in Cryptosporidium parvum (strain Iowa II)
Subsystem of Path2Models BMID000000141179, a genome-scale metabolic model of Cryptosporidium parvum (strain Iowa II). It holds 3 reactions and 5 genes.
The model assigns no subsystems; reactions are grouped by the KEGG pathway of their KEGG reaction, so a group may be only a fragment of its pathway. Arrows are two-way because the pipeline did not curate directions.

1. acyl-CoA:NADP+ 2-oxidoreductase (MNXR47439_i), EC 1.3.1.37, 1.3.1.38, 1.3.1.8, 1.3.1.93
   H(+) + trans-2,3-didehydroacyl-CoA + NADPH ⇌ acyl-CoA + NADP(+)  (intracellular)
   Genes: cgd2_1200

2. (3S)-3-Hydroxyacyl-CoA hydro-lyase (MNXR48515_i), EC 4.2.1.134, 4.2.1.17, 4.2.1.74
   H2O + trans-2,3-didehydroacyl-CoA ⇌ (S)-3-hydroxyacyl-CoA  (intracellular)
   Genes: cgd3_2150

3. Palmitoyl-CoA hydrolase (MNXR1988_i), EC 3.1.2.2, 3.1.2.22
   H2O + palmitoyl-CoA ⇌ H(+) + palmitate + CoA  (intracellular)
   Genes: cgd3_640 or cgd4_3400 or cgd5_3200

Genes: cgd2_1200, cgd3_2150, cgd3_640, cgd4_3400, cgd5_3200